EMBL GEMs Shewanella loihica PV 4: Lipopolysaccharide Biosynthesis / Recycling
Organism: Shewanella loihica PV 4
41 reactions and 29 genes.
The model file names no subsystems; reactions are grouped by the subsystem or pathway that their identifiers have in BiGG, VMH, KEGG or MetaCyc, so a group may be only a fragment of its pathway.

1. KDO(2)-lipid IV A transport via ABC system (periplasm to extracellular)
   ATP [cytosol] + H2O [cytosol] + KDO(2)-lipid IV(A) [periplasm] => ADP [cytosol] + H+ [cytosol] + Phosphate [cytosol] + KDO(2)-lipid IV(A) [extracellular space]
   Genes: WP_011864745.1 and WP_011864746.1 and WP_011867104.1 and WP_011867105.1 and WP_011867106.1

2. 3-deoxy -D-manno-octulosonic -acid 8-phosphate synthase, EC 2.5.1.55
   D-Arabinose 5-phosphate + H2O + Phosphoenolpyruvate => 3-Deoxy-D-manno-octulosonate 8-phosphate + Phosphate  (cytosol)
   Genes: WP_011866701.1

3. 3-deoxy-manno-octulosonate-8-phosphatase, EC 3.1.3.45
   H2O + 3-Deoxy-D-manno-octulosonate 8-phosphate => 3-Deoxy-D-manno-2-octulosonate + Phosphate  (cytosol)
   Genes: WP_011867103.1

4. 3-deoxy-manno-octulosonate cytidylyltransferase, EC 2.7.7.38
   CTP + 3-Deoxy-D-manno-2-octulosonate => CMP-3-deoxy-D-manno-octulosonate + Diphosphate  (cytosol)
   Genes: WP_011865654.1

5. 3-deoxy-D-manno-octulosonic acid transferase, EC 2.4.99.12
   CMP-3-deoxy-D-manno-octulosonate + 2,3,2'3'-Tetrakis(beta-hydroxymyristoyl)-D-glucosaminyl-1,6-beta-D-glucosamine 1,4'-bisphosphate => CMP + H+ + KDO-lipid IV(A)  (cytosol)
   Genes: WP_011867501.1

6. 3-deoxy-D-manno-octulosonic acid transferase, EC 2.4.99.13
   CMP-3-deoxy-D-manno-octulosonate + KDO-lipid IV(A) => CMP + H+ + KDO(2)-lipid IV(A)  (cytosol)
   Genes: WP_011867501.1

7. Endotoxin Synthesis (lauroyl transferase), EC 2.3.1.241
   Dodecanoyl-ACP (n-C12:0ACP) + KDO(2)-lipid IV(A) => Acyl carrier protein + KDO(2)-lipid IV(A) with laurate  (cytosol)
   Genes: WP_011864464.1

8. UDP-N-acetylglucosamine acyltransferase, EC 2.3.1.129
   (R)-3-Hydroxytetradecanoyl-[acyl-carrier protein] + UDP-N-acetyl-D-glucosamine <=> Acyl carrier protein + UDP-3-O-(3-hydroxytetradecanoyl)-N-acetylglucosamine  (cytosol)
   Genes: WP_011866420.1 or (WP_011865403.1 and WP_011866420.1)

9. UDP-3-O-acetylglucosamine deacetylase, EC 3.5.1.108
   H2O + UDP-3-O-(3-hydroxytetradecanoyl)-N-acetylglucosamine => Acetate + UDP-3-O-(3-hydroxytetradecanoyl)-D-glucosamine  (cytosol)
   Genes: WP_011867244.1

10. UDP-3-O-(3-hydroxymyristoyl)glucosamine acyltransferase, EC 2.3.1.191
   (R)-3-Hydroxytetradecanoyl-[acyl-carrier protein] + UDP-3-O-(3-hydroxytetradecanoyl)-D-glucosamine => Acyl carrier protein + H+ + UDP-2,3-bis(3-hydroxytetradecanoyl)glucosamine  (cytosol)
   Genes: WP_011866422.1

11. Lipid A disaccaride synthase, EC 2.4.1.182
   2,3-Bis(3-hydroxytetradecanoyl)-beta-D-glucosaminyl 1-phosphate + UDP-2,3-bis(3-hydroxytetradecanoyl)glucosamine => H+ + Lipid A Disaccharide + UDP  (cytosol)
   Genes: WP_011866419.1

12. Tetraacyldisaccharide 4'kinase, EC 2.7.1.130
   ATP + Lipid A Disaccharide => ADP + H+ + 2,3,2'3'-Tetrakis(beta-hydroxymyristoyl)-D-glucosaminyl-1,6-beta-D-glucosamine 1,4'-bisphosphate  (cytosol)
   Genes: WP_011865438.1

13. UDP-sugar hydrolase, EC 3.6.1.54
   H2O + UDP-2,3-bis(3-hydroxytetradecanoyl)glucosamine => 2 H+ + 2,3-Bis(3-hydroxytetradecanoyl)-beta-D-glucosaminyl 1-phosphate + UMP  (cytosol)
   Genes: WP_011865933.1 or WP_011866310.1

14. Endotoxin Synthesis (myristoyl transferase), EC 2.3.1.243
   KDO(2)-lipid IV(A) with laurate + Myristoyl-ACP (n-C14:0ACP) => Acyl carrier protein + KDO(2)-lipid (A)  (cytosol)
   Genes: WP_011866011.1

15. Heptosyltransferase I (LPS core synthesis), EC 2.4
   ADP-L-glycero-D-manno-heptose + KDO(2)-lipid (A) => ADP + H+ + Heptosyl-kdo2-lipidA  (cytosol)
   Genes: WP_011867496.1

16. Heptosyltransferase II (LPS core synthesis), EC 2
   ADP-L-glycero-D-manno-heptose + Heptosyl-kdo2-lipidA => ADP + H+ + Heptosyl-heptosyl-kdo2-lipidA  (cytosol)
   Genes: WP_011867496.1

17. LPS heptose kinase I (LPS core synthesis)
   ATP + Heptosyl-heptosyl-kdo2-lipidA => ADP + H+ + Phospho-heptosyl-heptosyl-kdo2-lipidA  (cytosol)

18. Heptosyltransferase III (LPS core synthesis)
   ADP-L-glycero-D-manno-heptose + Phospho-heptosyl-heptosyl-kdo2-lipidA => ADP + H+ + Heptosyl-phospho-heptosyl-heptosyl-kdo2-lipidA  (cytosol)
   Genes: WP_011867496.1

19. LPS heptose kinase II (LPS core synthesis)
   ATP + Heptosyl-phospho-heptosyl-heptosyl-kdo2-lipidA => ADP + H+ + Phospho-heptosyl-phospho-heptosyl-heptosyl-kdo2-lipidA  (cytosol)

20. 3-deoxy-D-manno-octulosonic acid transferase III (LPS core biosynthesis)
   CMP-3-deoxy-D-manno-octulosonate + Phospho-heptosyl-phospho-heptosyl-heptosyl-kdo2-lipidA => CMP + H+ + Kdo-phospho-heptosyl-phospho-heptosyl-heptosyl-kdo2-lipidA  (cytosol)

21. Rhamnosyltransferase I (LPS core biosynthesis)
   DTDP-L-rhamnose + Kdo-phospho-heptosyl-phospho-heptosyl-heptosyl-kdo2-lipidA => DTDP + H+ + Inner core oligosaccharide lipid A (E coli)  (cytosol)

22. Glucosyltransferase I (LPS core synthesis)
   Inner core oligosaccharide lipid A (E coli) + UDPglucose => Glucosyl-inner core oligosaccharide lipid A + H+ + UDP  (cytosol)

23. Galactosyltransferase I (LPS core synthesis)
   Glucosyl-inner core oligosaccharide lipid A + UDPglucose => Galactosyl-glucosyl-inner core oligosaccharide lipid A + H+ + UDP  (cytosol)

24. Glucosyltransferase II (LPS core synthesis)
   Galactosyl-glucosyl-inner core oligosaccharide lipid A + UDPglucose => Glucosyl-galactosyl-glucosyl-inner core oligosaccharide lipid A + H+ + UDP  (cytosol)

25. Glucosyltransferase III (LPS core synthesis)
   Glucosyl-galactosyl-glucosyl-inner core oligosaccharide lipid A + UDPglucose => Glucosyl-glucosyl-galactosyl-glucosyl-inner core oligosaccharide lipid A + H+ + UDP  (cytosol)

26. Heptosyltransferase IV (LPS core synthesis), EC 2.4.1.56
   ADP-L-glycero-D-manno-heptose + Glucosyl-glucosyl-galactosyl-glucosyl-inner core oligosaccharide lipid A => ADP + Core oligosaccharide lipid A + H+  (cytosol)

27. Core oligosaccharide lipid A transport via ABC system (periplasm)
   ATP [cytosol] + Core oligosaccharide lipid A [cytosol] + H2O [cytosol] => ADP [cytosol] + H+ [cytosol] + Phosphate [cytosol] + Core oligosaccharide lipid A [periplasm]
   Genes: WP_011865437.1

28. Core oligosaccharide lipid A transport via ABC system (periplasm to extracellular)
   ATP [cytosol] + H2O [cytosol] + Core oligosaccharide lipid A [periplasm] => ADP [cytosol] + H+ [cytosol] + Phosphate [cytosol] + Core oligosaccharide lipid A [extracellular space]
   Genes: WP_011864745.1 and WP_011864746.1 and WP_011867104.1 and WP_011867105.1 and WP_011867106.1

29. Lipid A transport via ABC system (periplasm)
   ATP [cytosol] + H2O [cytosol] + KDO(2)-lipid (A) [cytosol] => ADP [cytosol] + H+ [cytosol] + Phosphate [cytosol] + KDO(2)-lipid (A) [periplasm]
   Genes: WP_011865437.1 or WP_011866883.1

30. Lipid A transport via ABC system (periplasm to extracellular)
   ATP [cytosol] + H2O [cytosol] + KDO(2)-lipid (A) [periplasm] => ADP [cytosol] + H+ [cytosol] + Phosphate [cytosol] + KDO(2)-lipid (A) [extracellular space]
   Genes: WP_011864745.1 and WP_011864746.1 and WP_011867104.1 and WP_011867105.1 and WP_011867106.1

31. Phosphoethanolamine transferase (c-C16:1)
   KDO(2)-lipid (A) + Phosphatidylethanolamine (dihexadec-9enoyl, n-C16:1) => 1,2-Diacyl-sn-glycerol (dihexadec-9-enoyl, n-C16:1) + Phosphoethanolamine KDO(2)-lipid (A)  (periplasm)
   Genes: WP_011865839.1

32. Phosphoethanolamine lipid A transport via ABC system (periplasm to extracellular)
   ATP [cytosol] + H2O [cytosol] + Phosphoethanolamine KDO(2)-lipid (A) [periplasm] => ADP [cytosol] + H+ [cytosol] + Phosphate [cytosol] + Phosphoethanolamine KDO(2)-lipid (A) [extracellular space]
   Genes: WP_011864745.1 and WP_011864746.1 and WP_011867104.1 and WP_011867105.1 and WP_011867106.1

33. Endotoxin Synthesis (palmitoleoyl ACP)
   Cis-hexadec-9-enoyl-[acyl-carrier protein] (n-C16:1) + KDO(2)-lipid IV(A) => Acyl carrier protein + KDO(2)-lipid IV(A) with palmitoleoyl  (cytosol)
   Genes: WP_011864464.1

34. Endotoxin Synthesis (myristoyl transferase)
   KDO(2)-lipid IV(A) with palmitoleoyl + Myristoyl-ACP (n-C14:0ACP) => Acyl carrier protein + Cold adapted KDO(2)-lipid (A)  (cytosol)
   Genes: WP_011866011.1

35. Lipid (cold) A transport via ABC system (periplasm)
   ATP [cytosol] + H2O [cytosol] + Cold adapted KDO(2)-lipid (A) [cytosol] => ADP [cytosol] + H+ [cytosol] + Phosphate [cytosol] + Cold adapted KDO(2)-lipid (A) [periplasm]
   Genes: WP_011865437.1

36. Cold lipid A transport via ABC system (periplasm to extracellular)
   ATP [cytosol] + H2O [cytosol] + Cold adapted KDO(2)-lipid (A) [periplasm] => ADP [cytosol] + H+ [cytosol] + Phosphate [cytosol] + Cold adapted KDO(2)-lipid (A) [extracellular space]
   Genes: WP_011864745.1 and WP_011864746.1 and WP_011867104.1 and WP_011867105.1 and WP_011867106.1

37. Sedoheptulose 7-phosphate isomerase, EC 5.3.1.28
   Sedoheptulose 7-phosphate => D-Glycero-D-manno-heptose 7-phosphate  (cytosol)
   Genes: WP_011864032.1 or WP_011865847.1

38. D-glycero-D-manno-heptose 7-phosphate kinase
   ATP + D-Glycero-D-manno-heptose 7-phosphate => ADP + D-Glycero-D-manno-heptose 1,7-bisphosphate + H+  (cytosol)
   Genes: WP_011864465.1

39. D-glycero-D-manno-heptose 1,7-bisphosphate phosphatase
   D-Glycero-D-manno-heptose 1,7-bisphosphate + H2O => D-Glycero-D-manno-heptose 1-phosphate + Phosphate  (cytosol)
   Genes: WP_011865394.1 or WP_011866154.1

40. D-glycero-D-manno-hepose 1-phosphate adenyltransferase, EC 2.7.7.70
   ATP + D-Glycero-D-manno-heptose 1-phosphate + H+ => ADP-D-glycero-D-manno-heptose + Diphosphate  (cytosol)
   Genes: WP_011864465.1

41. ADP-D-glycero-D-manno-heptose epimerase, EC 5.1.3.20
   ADP-D-glycero-D-manno-heptose => ADP-L-glycero-D-manno-heptose  (cytosol)
   Genes: WP_011867488.1